Pyruvate metabolism in Paeniclostridium sordellii W2922
Subsystem of AGORA2 Paeniclostridium sordellii W2922, a genome-scale metabolic model of Paeniclostridium sordellii W2922, version 2.01. It holds 18 reactions and 21 genes.
Reactions are grouped by the subsystem they have in other AGORA2 strains.

1. aldehyde dehydrogenase (aminoacetaldehyde, nad[c]) (AACGLYDH), EC 1.2.1.3
   Aminoacetaldehyde + H2O + NAD+ <=> Glycine + 2 H+ + NADH  (cytoplasm)
   Genes: Paeniclostridium_sordellii_W2922__.RAST.CDS.992

2. acetaldehyde dehydrogenase (acetylating) (ACALD), EC 1.2.1.10
   Acetaldehyde + CoA + NAD+ <=> Acetyl-CoA + H+ + NADH  (cytoplasm)
   Genes: Paeniclostridium_sordellii_W2922__.RAST.CDS.3222

3. Acetyl-CoA:carbon-dioxide ligase (ADP-forming) (ACCOACL), EC 6.4.1.2
   Acetyl-CoA + Carboxybiotin-carboxyl-carrier protein => Holocarboxylase (biotin covalent bound to Lys residue of apoC) + Malonyl-CoA  (cytoplasm)
   Genes: (Paeniclostridium_sordellii_W2922__.RAST.CDS.498 or Paeniclostridium_sordellii_W2922__.RAST.CDS.2291) and (Paeniclostridium_sordellii_W2922__.RAST.CDS.498 or Paeniclostridium_sordellii_W2922__.RAST.CDS.2292)

4. Pyruvate-flavodoxin oxidoreductase (EC 1.2.7.-) (POR4), EC 1.2.7.1
   Acetyl-CoA + CO2 + Reduced ferredoxin <=> CoA + Oxidized ferredoxin + H+ + Pyruvate  (cytoplasm)
   Genes: Paeniclostridium_sordellii_W2922__.RAST.CDS.2743 or Paeniclostridium_sordellii_W2922__.RAST.CDS.1292

5. D-Lactate Dehydrogenase (LDH_D), EC 1.1.1.28
   D-lactate + NAD+ <=> H+ + NADH + Pyruvate  (cytoplasm)
   Genes: Paeniclostridium_sordellii_W2922__.RAST.CDS.3235

6. pyruvate formate lyase (PFL), EC 2.3.1.54
   CoA + Pyruvate => Acetyl-CoA + Formate  (cytoplasm)
   Genes: Paeniclostridium_sordellii_W2922__.RAST.CDS.3320 or Paeniclostridium_sordellii_W2922__.RAST.CDS.2070 or Paeniclostridium_sordellii_W2922__.RAST.CDS.586 or Paeniclostridium_sordellii_W2922__.RAST.CDS.2071 or Paeniclostridium_sordellii_W2922__.RAST.CDS.3319

7. phosphotransacetylase (PTAr), EC 2.3.1.8
   Acetyl-CoA + phosphate <=> Acetyl phosphate + CoA  (cytoplasm)

8. acetate kinase (ACKr), EC 2.7.2.1
   Acetate + ATP <=> Acetyl phosphate + ADP  (cytoplasm)
   Genes: Paeniclostridium_sordellii_W2922__.RAST.CDS.2658

9. alcohol dehydrogenase (glycerol) (ALCD19), EC 1.1.1.1
   D-Glyceraldehyde + H+ + NADH <=> Glycerol + NAD+  (cytoplasm)
   Genes: Paeniclostridium_sordellii_W2922__.RAST.CDS.1872 or Paeniclostridium_sordellii_W2922__.RAST.CDS.3222

10. alcohol dehydrogenase (butanol) (ALCD4), EC 1.1.1.-
   butanol + NAD+ <=> Butanal + H+ + NADH  (cytoplasm)
   Genes: unknown gene and Paeniclostridium_sordellii_W2922__.RAST.CDS.286

11. D-Lactate dehydrogenase irreversible (D_LACD), EC 1.1.2.4, 1.1.2.5
   2 Ferricytochrome c + D-lactate => 2 Ferrocytochrome C + 2 H+ + Pyruvate  (cytoplasm)
   Genes: Paeniclostridium_sordellii_W2922__.RAST.CDS.3235

12. D-lactate dehydrogenase (LDH_D2), EC 1.1.2.4
   D-lactate + Ubiquinone-8 => Pyruvate + Ubiquinol-8  (cytoplasm)
   Genes: Paeniclostridium_sordellii_W2922__.RAST.CDS.3235

13. L-Lactate dehydrogenase, irreversible (L_LACD)
   2 Ferricytochrome c + L-lactate => 2 Ferrocytochrome C + 2 H+ + Pyruvate  (cytoplasm)
   Genes: Paeniclostridium_sordellii_W2922__.RAST.CDS.2979 or Paeniclostridium_sordellii_W2922__.RAST.CDS.2428

14. L-Lactate dehydrogenase (ubiquinone) (L_LACD2), EC 1.1.2.3
   L-lactate + Ubiquinone-8 => Pyruvate + Ubiquinol-8  (cytoplasm)
   Genes: Paeniclostridium_sordellii_W2922__.RAST.CDS.2428 or Paeniclostridium_sordellii_W2922__.RAST.CDS.2979

15. L-Lactate dehydrogenase (menaquinone) (L_LACD3), EC 1.1.2.3
   L-lactate + Menaquinone 8 => Menaquinol 8 + Pyruvate  (cytoplasm)
   Genes: Paeniclostridium_sordellii_W2922__.RAST.CDS.2979 or Paeniclostridium_sordellii_W2922__.RAST.CDS.2428

16. Malic Enzyme (NADP) (ME2), EC 1.1.1.40
   L-malate + NADP+ => CO2 + NADPH + Pyruvate  (cytoplasm)
   Genes: Paeniclostridium_sordellii_W2922__.RAST.CDS.1474

17. Methylglyoxal Synthase (MGSA), EC 4.2.3.3
   Dihydroxyacetone phosphate => methylglyoxal + phosphate  (cytoplasm)
   Genes: Paeniclostridium_sordellii_W2922__.RAST.CDS.1266

18. Lactoylglutathione Lyase (LGTHL), EC 4.4.1.5
   Reduced glutathione + methylglyoxal => (R)-S-lactoylglutathionate(1-)  (cytoplasm)
   Genes: Paeniclostridium_sordellii_W2922__.RAST.CDS.4